Type IVB secretion/DNA transfer system in Eggerthella lenta DSM 2243

Genome GCF_000024265.1 (Actinomycetota); 1 of 7 orthologous groups present.

- DotG, Type IVB secretion/DNA transfer system protein DotG/IcmE, contains pentapeptide repeats (COG1357): ELEN_RS05880 (WP_009304685.1, 230 aa), ELEN_RS15670 (WP_015760124.1, 971 aa)
Not found in this genome: DotC (COG6034), DotD (COG6035), DotE (COG6036), DotF (COG6037), DotH (COG6038), DotN (COG6039)
